superpathway of lysine, threonine and methionine biosynthesis I

Organism: Streptococcus pneumoniae D39
Source: SPNE373153Cyc 17.0 (computationally predicted pathway/genome database)

Identifier: P4-PWY
Synonyms: superpathway of lysine, threonine, and methionine biosynthesis
Pathway class: Amino Acids Biosynthesis
Part of: aspartate superpathway
Sub-pathways: methionine biosynthesis I; lysine biosynthesis I
Linked pathways: L-cysteine -> cysteine biosynthesis I
Evidence: computational

Reaction steps:
[methionine biosynthesis I]
1. L-homoserine + succinyl-CoA => O-succinyl-L-homoserine + coenzyme A (EC 2.3.1.46; HOMSUCTRAN-RXN)
   enzyme: homoserine O-succinyltransferase, encoded by metA (SPD_1406); located in cytoplasm
2. L-cysteine + O-succinyl-L-homoserine => H+ + succinate + L-cystathionine (EC 2.5.1.48; O-SUCCHOMOSERLYASE-RXN)
   enzyme: cystathionine gamma-synthase, encoded by SPD_1353; located in cytoplasm
3. L-cystathionine + H2O => H+ + ammonia + pyruvate + L-homocysteine (EC 4.4.1.8; CYSTATHIONINE-BETA-LYASE-RXN)
   enzyme: cystathionine-β-lyase, encoded by SPD_1353; located in cytoplasm; evidence: computational, PMID 15189570
4. L-homocysteine + 5-methyl-tetrahydrofolate => L-methionine + tetrahydrofolate (EC 2.1.1.13; HOMOCYSMETB12-RXN)
   no enzyme is linked to this step in the database
5. 4 H+ + 5-methyltetrahydropteroyltri-L-glutamate + L-homocysteine => tetrahydropteroyl tri-L-glutamate + L-methionine (EC 2.1.1.14; HOMOCYSMET-RXN)
   enzyme: 5-methyltetrahydropteroyltriglutamate/homocysteine S-methyltransferase, encoded by metE (SPD_0510); located in cytoplasm
   follows step 3
[lysine biosynthesis I]
6. L-aspartate + ATP => L-aspartyl-4-phosphate + ADP (EC 2.7.2.4; ASPARTATEKIN-RXN)
   enzyme: aspartate kinase, encoded by SPD_0377; located in cytoplasm
7. L-aspartyl-4-phosphate + NADPH + H+ => L-aspartate-semialdehyde + phosphate + NADP+ (EC 1.2.1.11; ASPARTATE-SEMIALDEHYDE-DEHYDROGENASE-RXN)
   enzyme: aspartate-semialdehyde dehydrogenase, encoded by asd (SPD_0900); located in cytoplasm
8. pyruvate + L-aspartate-semialdehyde => (4S)-4-hydroxy-2,3,4,5-tetrahydro-(2S)-dipicolinate + H2O + H+ (EC 4.3.3.7; DIHYDRODIPICSYN-RXN)
   enzyme: dihydrodipicolinate synthase, encoded by dapA (SPD_0901); located in cytoplasm
9. (4S)-4-hydroxy-2,3,4,5-tetrahydro-(2S)-dipicolinate + NADPH + H+ => (S)-2,3,4,5-tetrahydrodipicolinate + NADP+ + H2O (EC 1.17.1.8; RXN-14014)
   enzyme: dihydrodipicolinate reductase, encoded by dapB (SPD_1387); located in cytoplasm
10. H2O + (S)-2,3,4,5-tetrahydrodipicolinate + succinyl-CoA => N-succinyl-2-amino-6-ketopimelate + coenzyme A (EC 2.3.1.117; TETHYDPICSUCC-RXN)
   enzyme: 2,3,4,5-tetrahydropyridine-2,6-carboxylate N-succinyltransferase, encoded by SPD_1923; located in cytoplasm
11. L-glutamate + N-succinyl-2-amino-6-ketopimelate => 2-oxoglutarate + N-succinyl-L,L-2,6-diaminopimelate (EC 2.6.1.17; SUCCINYLDIAMINOPIMTRANS-RXN)
   no enzyme is linked to this step in the database
12. H2O + N-succinyl-L,L-2,6-diaminopimelate => L,L-diaminopimelate + succinate (EC 3.5.1.18; SUCCDIAMINOPIMDESUCC-RXN)
   no enzyme is linked to this step in the database
13. L,L-diaminopimelate => meso-diaminopimelate (EC 5.1.1.7; DIAMINOPIMEPIM-RXN)
   no enzyme is linked to this step in the database
14. H+ + meso-diaminopimelate => CO2 + L-lysine (EC 4.1.1.20; DIAMINOPIMDECARB-RXN)
   enzyme: diaminopimelate decarboxylase, encoded by lysA (SPD_1775); located in cytoplasm

Genes (9): metA, SPD_1353, metE, SPD_0377, asd, dapA, dapB, SPD_1923, lysA
